Nucleotide metabolism > deoxynucleotides > salvage pathway > multisubstrate deoxyribonucleoside kinase (TK2)
Anthoceros agrestis, MapMan bin assignment (PLAZA 5.0)

Identifier: 6.3.2.2
Parent bin: Nucleotide metabolism > deoxynucleotides > salvage pathway

Genes assigned to this bin (1):
- AagrBONN_evm.TU.Sc2ySwM_344.3442
